Reproductive structure development

Organism: Humulus lupulus var. lupulus
Source: Plant Reactome R-HLP-9031669; GO: reproductive structure development (GO:0048608)

Inferred computationally, by protein orthology, from the curated rice pathway; names of forms and residue numbers follow that pathway's proteins.

Part of: Growth and developmental processes
Contains the pathways:
- Reproductive meristem phase change
- Flower development
- Inflorescence development
- Anther and pollen development
- Seed development

Genes (sub-pathways included) (207): HUMLU_pri_000002F.g39.t1, HUMLU_pri_000005F.g207.t1, HUMLU_pri_000008F.g104.t2, HUMLU_pri_000012F.g34.t1, HUMLU_pri_000014F.g2.t1, HUMLU_pri_000018F.g66.t1, HUMLU_pri_000018F.g67.t5, HUMLU_pri_000025F.g88.t2, HUMLU_pri_000049F.g64.t2, HUMLU_pri_000049F.g65.t1, HUMLU_pri_000050F.g62.t1, HUMLU_pri_000075F.g58.t1, HUMLU_pri_000079F.g32.t2, HUMLU_pri_000079F.g33.t1, HUMLU_pri_000099F.g29.t6, HUMLU_pri_000101F.g42.t10, HUMLU_pri_000113F.g80.t1, HUMLU_pri_000118F.g27.t1, HUMLU_pri_000120F.g41.t1, HUMLU_pri_000155F.g18.t2, HUMLU_pri_000156F.g44.t1, HUMLU_pri_000160F.g23.t3, HUMLU_pri_000168F.g57.t1, HUMLU_pri_000169F.g53.t1, HUMLU_pri_000192F.g1.t2, HUMLU_pri_000192F.g11.t1, HUMLU_pri_000228F.g28.t5, HUMLU_pri_000246F.g19.t2, HUMLU_pri_000261F.g14.t5, HUMLU_pri_000279F.g22.t1, HUMLU_pri_000293F.g18.t1, HUMLU_pri_000296F.g14.t2, HUMLU_pri_000319F.g51.t1, HUMLU_pri_000332F.g37.t1, HUMLU_pri_000369F.g13.t1, HUMLU_pri_000375F.g21.t1, HUMLU_pri_000420F.g14.t1, HUMLU_pri_000442F.g47.t1, HUMLU_pri_000473F.g4.t1, HUMLU_pri_000488F.g16.t1, HUMLU_pri_000517F.g10.t1, HUMLU_pri_000538F.g16.t1, HUMLU_pri_000541F.g33.t2, HUMLU_pri_000556F.g3.t1, HUMLU_pri_000573F.g13.t3, HUMLU_pri_000591F.g5.t1, HUMLU_pri_000601F.g22.t6, HUMLU_pri_000626F.g16.t1, HUMLU_pri_000636F.g16.t1, HUMLU_pri_000649F.g30.t1, HUMLU_pri_000661F.g46.t2, HUMLU_pri_000674F.g4.t2, HUMLU_pri_000681F.g1.t3, HUMLU_pri_000695F.g53.t1, HUMLU_pri_000702F.g14.t1, HUMLU_pri_000709F.g25.t1, HUMLU_pri_000719F.g2.t3, HUMLU_pri_000727F.g5.t1, HUMLU_pri_000730F.g25.t1, HUMLU_pri_000733F.g15.t2, HUMLU_pri_000802F.g1.t2, HUMLU_pri_000823F.g37.t1, HUMLU_pri_000854F.g20.t3, HUMLU_pri_000855F.g7.t1, HUMLU_pri_000896F.g2.t1, HUMLU_pri_000916F.g12.t1, HUMLU_pri_000924F.g18.t3, HUMLU_pri_000945F.g18.t1, HUMLU_pri_000971F.g33.t1, HUMLU_pri_000977F.g7.t1, HUMLU_pri_000992F.g7.t1, HUMLU_pri_001036F.g19.t2, HUMLU_pri_001040F.g25.t1, HUMLU_pri_001051F.g19.t1, HUMLU_pri_001063F.g29.t2, HUMLU_pri_001071F.g10.t1, HUMLU_pri_001136F.g7.t1, HUMLU_pri_001149F.g4.t3, HUMLU_pri_001176F.g11.t1, HUMLU_pri_001211F.g24.t4, HUMLU_pri_001257F.g27.t2, HUMLU_pri_001270F.g49.t1, HUMLU_pri_001278F.g18.t1, HUMLU_pri_001283F.g1.t1, HUMLU_pri_001331F.g15.t1, HUMLU_pri_001346F.g1.t1, HUMLU_pri_001354F.g44.t1, HUMLU_pri_001369F.g6.t1, HUMLU_pri_001375F.g41.t2, HUMLU_pri_001424F.g20.t1, HUMLU_pri_001424F.g29.t2, HUMLU_pri_001519F.g10.t2, HUMLU_pri_001658F.g7.t1, HUMLU_pri_001666F.g5.t1, HUMLU_pri_001731F.g8.t1, HUMLU_pri_001733F.g17.t1, HUMLU_pri_001775F.g16.t1, HUMLU_pri_001800F.g7.t1, HUMLU_pri_001800F.g8.t1, HUMLU_pri_001806F.g22.t2, HUMLU_pri_001827F.g5.t3, HUMLU_pri_001849F.g23.t7, HUMLU_pri_001918F.g2.t1, HUMLU_pri_001924F.g5.t3, HUMLU_pri_001925F.g6.t1, HUMLU_pri_001934F.g16.t2, HUMLU_pri_001955F.g19.t1, HUMLU_pri_001987F.g33.t1, HUMLU_pri_002008F.g22.t1, HUMLU_pri_002048F.g11.t2, HUMLU_pri_002060F.g17.t1, HUMLU_pri_002088F.g1.t1, HUMLU_pri_002134F.g2.t1, HUMLU_pri_002146F.g16.t1, HUMLU_pri_002225F.g10.t1, HUMLU_pri_002258F.g12.t1, HUMLU_pri_002327F.g5.t1, HUMLU_pri_002332F.g14.t1, HUMLU_pri_002379F.g25.t1, HUMLU_pri_002382F.g29.t1, HUMLU_pri_002382F.g6.t4, HUMLU_pri_002382F.g7.t1, HUMLU_pri_002392F.g1.t1, HUMLU_pri_002392F.g2.t1, HUMLU_pri_002424F.g31.t1, HUMLU_pri_002429F.g5.t1, HUMLU_pri_002441F.g3.t1, HUMLU_pri_002442F.g19.t1, HUMLU_pri_002522F.g2.t1, HUMLU_pri_002746F.g18.t1, HUMLU_pri_002878F.g3.t1, HUMLU_pri_003031F.g15.t3, HUMLU_pri_003045F.g12.t1, HUMLU_pri_003098F.g15.t2, HUMLU_pri_003214F.g20.t1, HUMLU_pri_003219F.g5.t1, HUMLU_pri_003227F.g20.t1, HUMLU_pri_003363F.g12.t2, HUMLU_pri_003549F.g8.t1, HUMLU_pri_003685F.g47.t1, HUMLU_pri_003685F.g58.t1, HUMLU_pri_003692F.g8.t1, HUMLU_pri_003779F.g28.t1, HUMLU_pri_003885F.g13.t4, HUMLU_pri_003906F.g13.t1, HUMLU_pri_003906F.g14.t1, HUMLU_pri_003913F.g10.t1, HUMLU_pri_003980F.g13.t1, HUMLU_pri_004012F.g13.t1, HUMLU_pri_004012F.g22.t2, HUMLU_pri_004035F.g15.t1, HUMLU_pri_004053F.g3.t1, HUMLU_pri_004093F.g3.t1, HUMLU_pri_004155F.g9.t1, HUMLU_pri_004173F.g1.t1, HUMLU_pri_004220F.g6.t1, HUMLU_pri_004245F.g7.t1, HUMLU_pri_004269F.g2.t1, HUMLU_pri_004357F.g7.t1, HUMLU_pri_004529F.g17.t1, HUMLU_pri_004566F.g10.t1, HUMLU_pri_004672F.g25.t1, HUMLU_pri_004765F.g1.t2, HUMLU_pri_004765F.g2.t1, HUMLU_pri_004794F.g7.t3, HUMLU_pri_004947F.g24.t1, HUMLU_pri_004976F.g10.t1, HUMLU_pri_005185F.g9.t1, HUMLU_pri_005200F.g4.t1, HUMLU_pri_005200F.g5.t1, HUMLU_pri_005262F.g1.t3, HUMLU_pri_005326F.g9.t1, HUMLU_pri_005400F.g13.t1, HUMLU_pri_005400F.g15.t1, HUMLU_pri_005400F.g16.t1, HUMLU_pri_005474F.g4.t1, HUMLU_pri_005516F.g3.t1, HUMLU_pri_005589F.g4.t1, HUMLU_pri_005857F.g1.t1, HUMLU_pri_005867F.g14.t1, HUMLU_pri_006101F.g5.t2, HUMLU_pri_006148F.g13.t1, HUMLU_pri_006209F.g1.t1, HUMLU_pri_006271F.g5.t1, HUMLU_pri_006329F.g10.t1, HUMLU_pri_006412F.g5.t1, HUMLU_pri_006600F.g4.t1, HUMLU_pri_006711F.g6.t1, HUMLU_pri_006890F.g1.t1, HUMLU_pri_006890F.g2.t1, HUMLU_pri_007148F.g2.t3, HUMLU_pri_007279F.g3.t1, HUMLU_pri_007534F.g1.t1, HUMLU_pri_007534F.g3.t1, HUMLU_pri_007540F.g5.t1, HUMLU_pri_007570F.g3.t4, HUMLU_pri_007570F.g8.t1, HUMLU_pri_007607F.g2.t1, HUMLU_pri_007623F.g5.t1, HUMLU_pri_008066F.g1.t2, HUMLU_pri_008529F.g6.t1, HUMLU_pri_008618F.g3.t2, HUMLU_pri_008802F.g6.t1, HUMLU_pri_009462F.g2.t1, HUMLU_pri_010271F.g1.t1, HUMLU_pri_010634F.g1.t1, HUMLU_pri_010666F.g3.t1